Cytoskeleton organisation > microtubular network > Kinesin microtubule-based motor protein activities
Schrenkiella parvula, MapMan bin assignment (PLAZA 5.0)

Identifier: 20.1.3
Parent bin: Cytoskeleton organisation > microtubular network
Child terms with annotated genes: Cytoskeleton organisation > microtubular network > Kinesin microtubule-based motor protein activities > motor protein (Kinesin-1) (1); Cytoskeleton organisation > microtubular network > Kinesin microtubule-based motor protein activities > motor protein (Kinesin-12) (6); Cytoskeleton organisation > microtubular network > Kinesin microtubule-based motor protein activities > motor protein (Kinesin-13) (3); Cytoskeleton organisation > microtubular network > Kinesin microtubule-based motor protein activities > motor protein (Kinesin-14) (22); Cytoskeleton organisation > microtubular network > Kinesin microtubule-based motor protein activities > motor protein (Kinesin-U) (3); Cytoskeleton organisation > microtubular network > Kinesin microtubule-based motor protein activities > motor protein (Kinesin-4) (3); Cytoskeleton organisation > microtubular network > Kinesin microtubule-based motor protein activities > motor protein (Kinesin-5) (4); Cytoskeleton organisation > microtubular network > Kinesin microtubule-based motor protein activities > motor protein (Kinesin-6) (1); Cytoskeleton organisation > microtubular network > Kinesin microtubule-based motor protein activities > motor protein (Kinesin-7) (17); Cytoskeleton organisation > microtubular network > Kinesin microtubule-based motor protein activities > motor protein (Kinesin-8) (2); Cytoskeleton organisation > microtubular network > Kinesin microtubule-based motor protein activities > motor protein (Kinesin-10) (3)

Cytoskeleton organisation > microtubular network > Kinesin microtubule-based motor protein activities > motor protein (Kinesin-1) (1):
Sp1g24030

Cytoskeleton organisation > microtubular network > Kinesin microtubule-based motor protein activities > motor protein (Kinesin-12) (6):
Sp5g17250, Sp3g17150, Sp3g15530, Sp3g21390, Sp3g18140, Sp7g12020

Cytoskeleton organisation > microtubular network > Kinesin microtubule-based motor protein activities > motor protein (Kinesin-13) (3):
Sp3g14410, Sp3g14920, Sp7g14300

Cytoskeleton organisation > microtubular network > Kinesin microtubule-based motor protein activities > motor protein (Kinesin-14) (22):
Sp1g07760, Sp1g16360, Sp1g41180, Sp2g01030, Sp2g20360, Sp2g20730, Sp2g21050, Sp2g28540, Sp2g30770, Sp3g08570, Sp4g01650, Sp4g29440, Sp5g16450, Sp5g27340, Sp5g29060, Sp6g03800, Sp6g16630, Sp6g32970, Sp7g00640, Sp7g19350, Sp7g25130, SpUn0010_0120

Cytoskeleton organisation > microtubular network > Kinesin microtubule-based motor protein activities > motor protein (Kinesin-U) (3):
- Sp1g00350
- Sp1g11030
- Sp5g07550

Cytoskeleton organisation > microtubular network > Kinesin microtubule-based motor protein activities > motor protein (Kinesin-4) (3):
- Sp2g24240
- Sp5g11920
- Sp2g18320

Cytoskeleton organisation > microtubular network > Kinesin microtubule-based motor protein activities > motor protein (Kinesin-5) (4):
- Sp4g11450
- Sp4g18420
- Sp4g19760
- Sp5g15680

Cytoskeleton organisation > microtubular network > Kinesin microtubule-based motor protein activities > motor protein (Kinesin-6) (1):
- Sp1g17820

Cytoskeleton organisation > microtubular network > Kinesin microtubule-based motor protein activities > motor protein (Kinesin-7) (17):
- Sp2g05010
- Sp7g36780
- Sp2g30350
- Sp3g10250
- Sp7g22130
- Sp4g00550
- Sp3g08460
- Sp4g00490
- Sp5g11060
- Sp1g16330
- Sp2g06900
- Sp1g19290
- Sp6g36200
- SpUn0014_0050
- Sp7g36890
- Sp5g18550
- SpUn0090_0010

Cytoskeleton organisation > microtubular network > Kinesin microtubule-based motor protein activities > motor protein (Kinesin-8) (2):
Sp1g16500 Sp5g12430

Cytoskeleton organisation > microtubular network > Kinesin microtubule-based motor protein activities > motor protein (Kinesin-10) (3):
Sp2g23370 Sp6g40110 Sp7g12360
